MapMan bin: Photosynthesis > calvin cycle > ribose 5-phosphate isomerase
Species: Marchantia polymorpha
Database: MapMan bin assignment (MapMan store resource 538)
Identifier: 1.2.9
Parent bin: Photosynthesis > calvin cycle

Genes assigned to this bin (1):
- mapoly0213s0005
